Pathway: Ascorbate and aldarate metabolism - Azospira restricta
KEGG pathway ares00053
Organism: Azospira restricta (Prokaryotes > Bacteria > Betaproteobacteria > Azospira)
Derived from the reference map by orthology, which does not show that the pathway is active here.
Class: Metabolism > Carbohydrate metabolism

## Reactions
UDP-glucose => UDP-glucuronate. UDP-glucose + H2O + 2 NAD+ <=> UDP-glucuronate + 2 NADH + 2 H+ (R00286, EC 1.1.1.22). Catalysed by UDPglucose 6-dehydrogenase: IWH25_01590.
D-Glucuronolactone <=> D-Glucarate. D-Glucuronolactone + NAD+ + 2 H2O <=> D-Glucarate + NADH + H+ (R02957, EC 1.2.1.3). Catalysed by aldehyde dehydrogenase (NAD+): IWH25_02645, IWH25_10800.
2,5-Dioxopentanoate <=> 2-Oxoglutarate. 2,5-Dioxopentanoate + NADP+ + H2O <=> 2-Oxoglutarate + NADPH + H+ (R00264, EC 1.2.1.3). Catalysed by aldehyde dehydrogenase (NAD+): IWH25_02645, IWH25_10800.
